TRNA-queuosine biosynthesis in Hafnia alvei FB1

Class: tRNA modification. Proteins placed by automatic annotation (unreviewed entries).

Member: preQ1 synthase (EC 1.7.1.13). Genes: queF (AT03_17515, A0A097R5L4)
  7-aminomethyl-7-carbaguanine + 2 NADP(+) = 7-cyano-7-carbaguanine + 2 NADPH + 3 H(+) [RHEA:13409]
Member: tRNA-guanosine(34) preQ1 transglycosylase (EC 2.4.2.29). Genes: tgt (AT03_16750, A0A097R584)
  7-aminomethyl-7-carbaguanine + guanosine(34) in tRNA = 7-aminomethyl-7-carbaguanosine(34) in tRNA + guanine [RHEA:24104]
Member: S-adenosylmethionine:tRNA ribosyltransferase-isomerase (EC 2.4.99.17). Genes: queA (AT03_16755, A0A097R576)
  7-aminomethyl-7-carbaguanosine(34) in tRNA + S-adenosyl-L-methionine = epoxyqueuosine(34) in tRNA + adenine + L-methionine + 2 H(+) [RHEA:32155]
Member: epoxyqueuosine reductase (EC 1.17.99.6). Genes: queG (AT03_03160, A0A097QYD2)
  epoxyqueuosine(34) in tRNA + AH2 = queuosine(34) in tRNA + A + H2O [RHEA:32159]
